MapMan bin: RNA processing > pre-mRNA splicing > spliceosome-associated non-snRNP MOS4-associated complex (MAC) > associated components > component MAC5
Species: Zoysia japonica ssp. nagirizaki
Database: MapMan bin assignment (PLAZA 5.0)
Identifier: 16.2.5.2.1
Parent bin: RNA processing > pre-mRNA splicing > spliceosome-associated non-snRNP MOS4-associated complex (MAC) > associated components

Genes assigned to this bin (2):
- Zjn_sc00049.1.g01560.1.sm.mkhc
- Zjn_sc00004.1.g02620.1.sm.mkhc
